# Protein modification > targeting peptide maturation > mitochondrion > IMP inner mitochondrial membrane signal peptidase heterodimer

Organism: Quercus lobata
Source: MapMan bin assignment (PLAZA 5.0)

Protein modification > targeting peptide maturation > mitochondrion > IMP inner mitochondrial membrane signal peptidase heterodimer > component IMP1 (4):
LOC115952882 LOC115990063 QL04p068957 QL05p059492

Protein modification > targeting peptide maturation > mitochondrion > IMP inner mitochondrial membrane signal peptidase heterodimer > component IMP2 (1):
LOC115952882

Identifier: 18.11.2.1
Parent bin: Protein modification > targeting peptide maturation > mitochondrion
Child terms with annotated genes: Protein modification > targeting peptide maturation > mitochondrion > IMP inner mitochondrial membrane signal peptidase heterodimer > component IMP1 (4); Protein modification > targeting peptide maturation > mitochondrion > IMP inner mitochondrial membrane signal peptidase heterodimer > component IMP2 (1)
